# Sulfur relay system - Leptolyngbya boryana
KEGG pathway lbo04122
Organism: Leptolyngbya boryana (Prokaryotes > Bacteria > Cyanobacteriota > Leptolyngbya)
The steps and any description are KEGG's general ones. This genome's genes are matched to them by orthology.
Class: Genetic Information Processing > Folding, sorting and degradation

## Interactions and regulation (reference wiring, genes placed by orthology)
* LBWT_17320 [iscS]/LBWT_23190 [iscS]/LBWT_23850 [iscS] activates LBWT_34540 [TST]/LBWT_6170 [TST]/LBWT_8540 [TST].
* LBWT_36160 [moaD]/LBWT_36180 [moaD] binds LBWT_16310 [moeZR].
* LBWT_36160 [moaD]/LBWT_36180 [moaD] activates LBWT_26420 [MOCS2B].
* LBWT_17320 [iscS]/LBWT_23190 [iscS]/LBWT_23850 [iscS] activates LBWT_16310 [moeZR].

## Genes
* LBWT_17320: Cysteine desulfurase [K04487; EC 2.8.1.7]
* LBWT_23190: cysteine desulfurase NifS [K04487; EC 2.8.1.7]
* LBWT_23850: cysteine desulfurase family protein [K04487; EC 2.8.1.7]
* LBWT_34540: 3-mercaptopyruvate sulfurtransferase [K01011; EC 2.8.1.1, 2.8.1.2]
* LBWT_6170: rhodanese domain-containing protein [K01011; EC 2.8.1.1, 2.8.1.2]
* LBWT_8540: rhodanese-like protein [K01011; EC 2.8.1.1, 2.8.1.2]
* LBWT_51480: tRNA (5-methylaminomethyl-2-thiouridylate)-methyltransferase [K00566; EC 2.8.1.13]
* LBWT_26420: molybdopterin biosynthesis MoaE protein [K03635; EC 2.8.1.12]
* LBWT_16540: molybdenum cofactor biosynthesis protein
* LBWT_36160: sulfur carrier protein ThiS [K03636]
* LBWT_36180: sulfur carrier protein ThiS [K03636]
* LBWT_16310: hypothetical protein [K21147; EC 2.7.7.80, 2.7.7.-, 2.8.1.11, 2.8.1.-]
* LBWT_260: cyclic pyranopterin monophosphate synthase subunit MoaC [K03637; EC 4.6.1.17]
* LBWT_34140: molybdenum cofactor synthesis domain protein [K03638; EC 2.7.7.75]
* LBWT_42850: thiamine biosynthesis protein ThiS [K03154]
